Organism: Metschnikowia pulcherrima. Proteins placed by automatic annotation (unreviewed entries).

Sub-pathway: L-valine from pyruvate
Step 1 of 4: acetolactate synthase (EC 2.2.1.6). Genes: HF325_003163 (A0A8H7GUY6)
  2 pyruvate + H(+) = (2S)-2-acetolactate + CO2 [RHEA:25249]

Not placed at a step:
Other members. Genes: HF325_003842 (A0A8H7GRV9), HF325_005451 (A0A8H7LCY2)

Pathway: L-valine biosynthesis (amino-acid biosynthesis) in Metschnikowia pulcherrima.
